Thiosulfate Disproportionation III (SMP0479374, PW501348)

Organism: Hafnia alvei ATCC 51873
Category: Metabolite Pathway / Metabolic
Propagated by homology from SMP0002072

Description
Thiosulfate sulfurtransferase (also known as rhodanese) can facilitate the transfer of a sulfur atom from sulfur donors to nucleophilic sulfur acceptors, and it has been found in many major phyla (prokaryotic and eukaryotic). The role of thiosulfate sulfurtransferase might be the detoxification of cyanide in both bacteria and mammals, or it might also involve in formation of prosthetic groups in iron-sulfur proteins. In this pathway, thiosulfate and hydrogen cyanide have been catalyzed by thiosulfate sulfurtransferase to form thiocyanate and sulfite. Sulfite is used in later sulfur metabolism.

Proteins
Thiosulfate sulfurtransferase glpE; Sulfurtransferase; Sulfate transport system permease protein cysT; Spermidine/putrescine import ATP-binding protein PotA

Genes in the diagram
glpE, HMPREF0454_03261, HMPREF0454_02725, HMPREF0454_02234, HMPREF0454_04307, HMPREF0454_04305, HMPREF0454_04306, potA

Compounds and other labels in the diagram
Adenosine diphosphate; Adenosine triphosphate; Hydrogen cyanide; Hydrogen Ion; Phosphate; Protein; Sulfate; Sulfite; Thiocyanate; Thiosulfate; Water